Organism: Trichophyton verrucosum HKI 0517. Proteins placed by automatic annotation (unreviewed entries).

Sub-pathway: CTP from UDP
Step 2 of 2: CTP synthase (glutamine hydrolyzing) (EC 6.3.4.2). Genes: TRV_05789 (D4DF44)
  UTP + L-glutamine + ATP + H2O = CTP + L-glutamate + ADP + phosphate + 2 H(+) [RHEA:26426]

Pathway: CTP biosynthesis via de novo pathway (pyrimidine metabolism) in Trichophyton verrucosum HKI 0517.
